Glycerophospholipid metabolism in Paeniclostridium sordellii W3025 (part 2 of 2)
Subsystem of AGORA2 Paeniclostridium sordellii W3025, a genome-scale metabolic model of Paeniclostridium sordellii W3025, version 2.01. It holds 148 reactions and 19 genes.
Reactions are grouped by the subsystem they have in other AGORA2 strains.

- CDP-1,2-dianteisoheptadecanoylglycerol (14-methyl-hexadecanoyl, anteiso-C17) + L-serine -> CMP + proton + Phosphatidylserine (14-methyl-hexadecanoyl, anteiso-C17) in the cytoplasm. anteisoheptadecanoyl-CDPdiacylglycerol-serine O-phosphatidyltransferase (EC 2.7.8.8), no gene assigned. MetaNetX MNXR28684.
- proton + Phosphatidylserine (14-methyl-hexadecanoyl, anteiso-C17) -> Carbon dioxide + Phosphatidylethanolamine (14-methyl-hexadecanoyl, anteiso-C17) in the cytoplasm. anteisoheptadecanoyl-phosphatidylserine decarboxylase (EC 4.1.1.65), no gene assigned. MetaNetX MNXR28690.
- Glycerol 3-phosphate + proton + fa1coa,Iso-C14:0 CoA Isotetradecanoyl-CoA -> 1-isotetradecanoyl-sn-glycerol 3-phosphate (12-methyl-tridecanoyl, iso-C14) + Coenzyme A in the cytoplasm. isotetradecanoyl-glycerol-3-phosphate O-acyltransferase (EC 2.3.1.15), encoded by Paeniclostridium_sordellii_W3025__.RAST.CDS.2512 and Paeniclostridium_sordellii_W3025__.RAST.CDS.2459. MetaNetX MNXR28664.
- 1-isotetradecanoyl-sn-glycerol 3-phosphate (12-methyl-tridecanoyl, iso-C14) + fa1coa,Iso-C14:0 CoA Isotetradecanoyl-CoA -> Coenzyme A + proton + 1,2-diisotetradecanoyl-sn-glycerol 3-phosphate (12-methyl-tridecanoyl, iso-C14) in the cytoplasm. isotetradecanoyl-1-acylglycerol-3-phosphate O-acyltransferase (EC 2.3.1.51), encoded by Paeniclostridium_sordellii_W3025__.RAST.CDS.659 or Paeniclostridium_sordellii_W3025__.RAST.CDS.693. MetaNetX MNXR28673.
- CTP + proton + 1,2-diisotetradecanoyl-sn-glycerol 3-phosphate (12-methyl-tridecanoyl, iso-C14) -> CDP-1,2-diisotetradecanoylglycerol (12-methyl-tridecanoyl, iso-C14) + Diphosphate in the cytoplasm. isotetradecanoyl-phosphatidate cytidylyltransferase (EC 2.7.7.41), encoded by Paeniclostridium_sordellii_W3025__.RAST.CDS.2147. MetaNetX MNXR80503.
- CDP-1,2-diisotetradecanoylglycerol (12-methyl-tridecanoyl, iso-C14) + Glycerol 3-phosphate -> CMP + proton + Phosphatidylglycerophosphate (12-methyltridecanoyl, iso-C14) in the cytoplasm. isotetradecanoyl-CDPdiacylglycerolsn-glycerol-3-phosphate 3-phosphatidyltransferase (EC 2.7.8.5), encoded by Paeniclostridium_sordellii_W3025__.RAST.CDS.1701 or Paeniclostridium_sordellii_W3025__.RAST.CDS.2160. MetaNetX MNXR28718.
- Glycerol 3-phosphate + proton + fa3coa,Iso-C15:0 CoA Isopentadecanoyl-CoA -> 1-isopentadecanoyl-sn-glycerol 3-phosphate (13-methyl-tetradecanoyl, iso-C15) + Coenzyme A in the cytoplasm. isopentadecanoyl-glycerol-3-phosphate O-acyltransferase (EC 2.3.1.15), encoded by Paeniclostridium_sordellii_W3025__.RAST.CDS.2512 and Paeniclostridium_sordellii_W3025__.RAST.CDS.2459. MetaNetX MNXR28665.
- 1-isopentadecanoyl-sn-glycerol 3-phosphate (13-methyl-tetradecanoyl, iso-C15) + fa3coa,Iso-C15:0 CoA Isopentadecanoyl-CoA -> Coenzyme A + proton + 1,2-diisopentadecanoyl-sn-glycerol 3-phosphate (13-methyl-tetradecanoyl, iso-C15) in the cytoplasm. isopentadecanoyl-1-acylglycerol-3-phosphate O-acyltransferase (EC 2.3.1.51), encoded by Paeniclostridium_sordellii_W3025__.RAST.CDS.693 or Paeniclostridium_sordellii_W3025__.RAST.CDS.659. MetaNetX MNXR28674.
- CTP + proton + 1,2-diisopentadecanoyl-sn-glycerol 3-phosphate (13-methyl-tetradecanoyl, iso-C15) -> CDP-1,2-diisopentadecanoylglycerol (13-methyl-tetradecanoyl, iso-C15) + Diphosphate in the cytoplasm. isopentadecanoyl-phosphatidate cytidylyltransferase (EC 2.7.7.41), encoded by Paeniclostridium_sordellii_W3025__.RAST.CDS.2147. MetaNetX MNXR80504.
- CDP-1,2-diisopentadecanoylglycerol (13-methyl-tetradecanoyl, iso-C15) + Glycerol 3-phosphate -> CMP + proton + Phosphatidylglycerophosphate (13-methyltetradecanoyl, iso-C15) in the cytoplasm. isopentadecanoyl-CDPdiacylglycerolsn-glycerol-3-phosphate 3-phosphatidyltransferase (EC 2.7.8.5), encoded by Paeniclostridium_sordellii_W3025__.RAST.CDS.2160 or Paeniclostridium_sordellii_W3025__.RAST.CDS.1701. MetaNetX MNXR28719.
- Glycerol 3-phosphate + proton + fa6coa,Iso-C16:0 CoA Isohexadecanoyl-CoA -> 1-isohexadecanoyl-sn-glycerol 3-phosphate (14-methyl-pentadecanoyl, iso-C16) + Coenzyme A in the cytoplasm. isohexadecanoyl-glycerol-3-phosphate O-acyltransferase (EC 2.3.1.15), encoded by Paeniclostridium_sordellii_W3025__.RAST.CDS.2512 and Paeniclostridium_sordellii_W3025__.RAST.CDS.2459. MetaNetX MNXR28667.
- 1-isohexadecanoyl-sn-glycerol 3-phosphate (14-methyl-pentadecanoyl, iso-C16) + fa6coa,Iso-C16:0 CoA Isohexadecanoyl-CoA -> Coenzyme A + proton + 1,2-diisohexadecanoyl-sn-glycerol 3-phosphate (14-methyl-pentadecanoyl, iso-C16) in the cytoplasm. isohexadecanoyl-1-acylglycerol-3-phosphate O-acyltransferase (EC 2.3.1.51), encoded by Paeniclostridium_sordellii_W3025__.RAST.CDS.693 or Paeniclostridium_sordellii_W3025__.RAST.CDS.659. MetaNetX MNXR28676.
- CTP + proton + 1,2-diisohexadecanoyl-sn-glycerol 3-phosphate (14-methyl-pentadecanoyl, iso-C16) -> CDP-1,2-diisohexadecanoylglycerol (14-methyl-pentadecanoyl, iso-C16) + Diphosphate in the cytoplasm. isohexadecanoyl-phosphatidate cytidylyltransferase (EC 2.7.7.41), encoded by Paeniclostridium_sordellii_W3025__.RAST.CDS.2147. MetaNetX MNXR80506.
- CDP-1,2-diisohexadecanoylglycerol (14-methyl-pentadecanoyl, iso-C16) + Glycerol 3-phosphate -> CMP + proton + Phosphatidylglycerophosphate (14-methylpentadecanoyl, iso-C16) in the cytoplasm. isohexadecanoyl-CDPdiacylglycerolsn-glycerol-3-phosphate 3-phosphatidyltransferase (EC 2.7.8.5), encoded by Paeniclostridium_sordellii_W3025__.RAST.CDS.2160 or Paeniclostridium_sordellii_W3025__.RAST.CDS.1701. MetaNetX MNXR28721.
- Glycerol 3-phosphate + fa11coa, Iso-C17:0 CoA Isoheptadecanoyl-CoA -> 1-isoheptadecanoyl-sn-glycerol 3-phosphate (15-methyl-hexadecanoyl, iso-C17) + Coenzyme A in the cytoplasm. isoheptadecanoyl-glycerol-3-phosphate O-acyltransferase (EC 2.3.1.15), encoded by Paeniclostridium_sordellii_W3025__.RAST.CDS.2459 and Paeniclostridium_sordellii_W3025__.RAST.CDS.2512. MetaNetX MNXR28662.
- 1-isoheptadecanoyl-sn-glycerol 3-phosphate (15-methyl-hexadecanoyl, iso-C17) + fa11coa, Iso-C17:0 CoA Isoheptadecanoyl-CoA -> Coenzyme A + 1,2-diisoheptadecanoyl-sn-glycerol 3-phosphate (15-methyl-hexadecanoyl, iso-C17) in the cytoplasm. isoheptadecanoyl-1-acylglycerol-3-phosphate O-acyltransferase (EC 2.3.1.51), encoded by Paeniclostridium_sordellii_W3025__.RAST.CDS.693 or Paeniclostridium_sordellii_W3025__.RAST.CDS.659. MetaNetX MNXR28672.
- CTP + proton + 1,2-diisoheptadecanoyl-sn-glycerol 3-phosphate (15-methyl-hexadecanoyl, iso-C17) -> CDP-1,2-diisoheptadecanoylglycerol (15-methyl-hexadecanoyl, iso-C17) + Diphosphate in the cytoplasm. isoheptadecanoyl-phosphatidate cytidylyltransferase (EC 2.7.7.41), encoded by Paeniclostridium_sordellii_W3025__.RAST.CDS.2147. MetaNetX MNXR80501.
- CDP-1,2-diisoheptadecanoylglycerol (15-methyl-hexadecanoyl, iso-C17) + Glycerol 3-phosphate -> CMP + proton + Phosphatidylglycerophosphate (15-methyl-hexadecanoyl, iso-C17) in the cytoplasm. isoheptadecanoyl-CDPdiacylglycerolsn-glycerol-3-phosphate 3-phosphatidyltransferase (EC 2.7.8.5), encoded by Paeniclostridium_sordellii_W3025__.RAST.CDS.1701 or Paeniclostridium_sordellii_W3025__.RAST.CDS.2160. MetaNetX MNXR28716.
- Water + Phosphatidylglycerophosphate (15-methyl-hexadecanoyl, iso-C17) -> Phosphatidylglycerol (15-methyl-hexadecanoyl, iso-C17) + hydrogenphosphate in the cytoplasm. isoheptadecanoyl-Phosphatidylglycerophosphate phosphohydrolase (EC 3.1.3.27), no gene assigned. MetaNetX MNXR28722.
- CDP-1,2-diisoheptadecanoylglycerol (15-methyl-hexadecanoyl, iso-C17) + L-serine -> CMP + proton + Phosphatidylserine (15-methyl-hexadecanoyl, iso-C17) in the cytoplasm. isoheptadecanoyl-CDPdiacylglycerol-serine O-phosphatidyltransferase (EC 2.7.8.8), no gene assigned. MetaNetX MNXR28683.
- proton + Phosphatidylserine (15-methyl-hexadecanoyl, iso-C17) -> Carbon dioxide + Phosphatidylethanolamine (15-methyl-hexadecanoyl, iso-C17) in the cytoplasm. isoheptadecanoyl-phosphatidylserine decarboxylase (EC 4.1.1.65), no gene assigned. MetaNetX MNXR28689.
- CTP + Glycerol 3-phosphate + proton -> CDPglycerol + Diphosphate in the cytoplasm. glycerol-3-phosphate cytidylyltransferase (EC 2.7.7.39), no gene assigned. MetaNetX MNXR99874.
- Glycerol 3-phosphate + Nicotinamide adenine dinucleotide phosphate -> Dihydroxyacetone phosphate + proton + Nicotinamide adenine dinucleotide phosphate - reduced in the cytoplasm. glycerol-3-phosphate dehydrogenase (NADP) (EC 1.1.1.94), encoded by Paeniclostridium_sordellii_W3025__.RAST.CDS.2511. Rhea 11099; KEGG R00844; MetaNetX MNXR99877.
- CDP-1,2-dioctadecanoylglycerol + L-serine -> CMP + proton + phosphatidylserine (dioctadecanoyl, n-C18:0) in the cytoplasm. Phosphatidylserine syntase (n-C18:0) (EC 2.7.8.8), no gene assigned. MetaNetX MNXR69817.
- proton + phosphatidylserine (dioctadecanoyl, n-C18:0) -> Carbon dioxide + phosphatidylethanolamine (dioctadecanoyl, n-C18:0) in the cytoplasm. Phosphatidylserine decarboxylase (n-C18:0) (EC 4.1.1.65), no gene assigned. MetaNetX MNXR69806.
- Acetyl-CoA + Water + 2,3,4,5-Tetrahydrodipicolinate <-> N Acetyl L 2 amino 6 oxopimelate + Coenzyme A in the cytoplasm. apolipoprotein N acyl transferase (EC 2.3.1.-), encoded by Paeniclostridium_sordellii_W3025__.RAST.CDS.1569. MetaNetX MNXR7835.
- ATP + Coenzyme A + Pimelate -> AMP + Pimeloyl-CoA + Diphosphate in the cytoplasm. 6-carboxyhexanoate-CoA ligase (EC 6.2.1.14), encoded by Paeniclostridium_sordellii_W3025__.RAST.CDS.131. MetaNetX MNXR1141.
- 1,2-Diacyl-sn-glycerol (didodecanoyl, n-C12:0) + ATP -> ADP + proton + 1,2-didodecanoyl-sn-glycerol 3-phosphate in the cytoplasm. diacylglycerol kinase (n-C12:0) (EC 2.7.1.107), encoded by Paeniclostridium_sordellii_W3025__.RAST.CDS.1844. MetaNetX MNXR94179.
- 1,2-Diacyl-sn-glycerol (ditetradecanoyl, n-C14:0) + ATP -> ADP + proton + 1,2-ditetradecanoyl-sn-glycerol 3-phosphate in the cytoplasm. diacylglycerol kinase (n-C14:0) (EC 2.7.1.107), encoded by Paeniclostridium_sordellii_W3025__.RAST.CDS.1844. MetaNetX MNXR94180.
- 1,2-Diacyl-sn-glycerol (ditetradec-7-enoyl, n-C14:1) + ATP -> ADP + proton + 1,2-ditetradec-7-enoyl-sn-glycerol 3-phosphate in the cytoplasm. diacylglycerol kinase (n-C14:1) (EC 2.7.1.107), encoded by Paeniclostridium_sordellii_W3025__.RAST.CDS.1844. MetaNetX MNXR94181.
- 1,2-Diacyl-sn-glycerol (dihexadecanoyl, n-C16:0) + ATP -> ADP + proton + 1,2-dihexadecanoyl-sn-glycerol 3-phosphate in the cytoplasm. diacylglycerol kinase (n-C16:0) (EC 2.7.1.107), encoded by Paeniclostridium_sordellii_W3025__.RAST.CDS.1844. MetaNetX MNXR82117.
- 1,2-Diacyl-sn-glycerol (dihexadec-9-enoyl, n-C16:1) + ATP -> ADP + proton + 1,2-dihexadec-9-enoyl-sn-glycerol 3-phosphate in the cytoplasm. diacylglycerol kinase (n-C16:1) (EC 2.7.1.107), encoded by Paeniclostridium_sordellii_W3025__.RAST.CDS.1844. MetaNetX MNXR94182.
- 1,2-Diacyl-sn-glycerol (dioctadecanoyl, n-C18:0) + ATP -> ADP + proton + 1,2-dioctadecanoyl-sn-glycerol 3-phosphate in the cytoplasm. diacylglycerol kinase (n-C18:0) (EC 2.7.1.107), encoded by Paeniclostridium_sordellii_W3025__.RAST.CDS.1844. MetaNetX MNXR94183.
- 1,2-Diacyl-sn-glycerol (dioctadec-11-enoyl, n-C18:1) + ATP -> ADP + proton + 1,2-dioctadec-11-enoyl-sn-glycerol 3-phosphate in the cytoplasm. diacylglycerol kinase (n-C18:1) (EC 2.7.1.107), encoded by Paeniclostridium_sordellii_W3025__.RAST.CDS.1844. MetaNetX MNXR94184.
- 1,2-Dianteisoheptadecanoyl-sn-glycerol + ATP -> ADP + proton + 1,2-dianteisoheptadecanoyl-sn-glycerol 3-phosphate (14-methyl-hexadecanoyl, anteiso-C17) in the cytoplasm. anteisoheptadecanoyl-Diacylglycerol kinase (EC 2.7.1.107), encoded by Paeniclostridium_sordellii_W3025__.RAST.CDS.1844. MetaNetX MNXR28711.
- 1,2-Dianteisopentadecanoyl-sn-glycerol + ATP -> ADP + proton + 1,2-dianteisopentadecanoyl-sn-glycerol 3-phosphate (12-methyl-tetradecanoyl, anteiso-C15) in the cytoplasm. anteisopentadecanoyl-Diacylglycerol kinase (EC 2.7.1.107), encoded by Paeniclostridium_sordellii_W3025__.RAST.CDS.1844. MetaNetX MNXR28714.
- 1,2-Diisoheptadecanoyl-sn-glycerol + ATP -> ADP + proton + 1,2-diisoheptadecanoyl-sn-glycerol 3-phosphate (15-methyl-hexadecanoyl, iso-C17) in the cytoplasm. isoheptadecanoyl-Diacylglycerol kinase (EC 2.7.1.107), encoded by Paeniclostridium_sordellii_W3025__.RAST.CDS.1844. MetaNetX MNXR28710.
- 1,2-Diisohexadecanoyl-sn-glycerol + ATP -> ADP + proton + 1,2-diisohexadecanoyl-sn-glycerol 3-phosphate (14-methyl-pentadecanoyl, iso-C16) in the cytoplasm. isohexadecanoyl-Diacylglycerol kinase (EC 2.7.1.107), encoded by Paeniclostridium_sordellii_W3025__.RAST.CDS.1844. MetaNetX MNXR28715.
- 1,2-Diisopentadecanoyl-sn-glycerol + ATP -> ADP + proton + 1,2-diisopentadecanoyl-sn-glycerol 3-phosphate (13-methyl-tetradecanoyl, iso-C15) in the cytoplasm. isopentadecanoyl-Diacylglycerol kinase (EC 2.7.1.107), encoded by Paeniclostridium_sordellii_W3025__.RAST.CDS.1844. MetaNetX MNXR28713.
- 1,2-Diisotetradecanoyl-sn-glycerol + ATP -> ADP + proton + 1,2-diisotetradecanoyl-sn-glycerol 3-phosphate (12-methyl-tridecanoyl, iso-C14) in the cytoplasm. isotetradecanoyl-Diacylglycerol kinase (EC 2.7.1.107), encoded by Paeniclostridium_sordellii_W3025__.RAST.CDS.1844. MetaNetX MNXR28712.
- 1-Acyl-sn-glycero-3-phosphoethanolamine (n-C12:0) + Water -> laurate + sn-Glycero-3-phosphoethanolamine + proton in the cytoplasm. Lysophospholipase L1 (2-acylglycerophosphoethanolamine, n-C12:0) (EC 3.1.1.5), encoded by Paeniclostridium_sordellii_W3025__.RAST.CDS.390. MetaNetX MNXR94194.
- 1-Acyl-sn-glycero-3-phosphoethanolamine (n-C14:0) + Water -> sn-Glycero-3-phosphoethanolamine + proton + tetradecanoate (n-C14:0) in the cytoplasm. Lysophospholipase L1 (2-acylglycerophosphoethanolamine, n-C14:0) (EC 3.1.1.5), encoded by Paeniclostridium_sordellii_W3025__.RAST.CDS.390. MetaNetX MNXR3277.
- 1-Acyl-sn-glycero-3-phosphoethanolamine (n-C14:1) + Water -> sn-Glycero-3-phosphoethanolamine + proton + tetradecenoate (n-C14:1) in the cytoplasm. Lysophospholipase L1 (2-acylglycerophosphoethanolamine, n-C14:1) (EC 3.1.1.5), encoded by Paeniclostridium_sordellii_W3025__.RAST.CDS.390. MetaNetX MNXR94195.
- 1-Acyl-sn-glycero-3-phosphoethanolamine (n-C16:0) + Water -> sn-Glycero-3-phosphoethanolamine + proton + Hexadecanoate (n-C16:0) in the cytoplasm. Lysophospholipase L1 (2-acylglycerophosphoethanolamine, n-C16:0) (EC 3.1.1.5), encoded by Paeniclostridium_sordellii_W3025__.RAST.CDS.390. MetaNetX MNXR3279.
- 1-Acyl-sn-glycero-3-phosphoethanolamine (n-C16:1) + Water -> sn-Glycero-3-phosphoethanolamine + proton + Hexadecenoate (n-C16:1) in the cytoplasm. Lysophospholipase L1 (2-acylglycerophosphoethanolamine, n-C16:1) (EC 3.1.1.5), encoded by Paeniclostridium_sordellii_W3025__.RAST.CDS.390. MetaNetX MNXR94196.
- 1-Acyl-sn-glycero-3-phosphoethanolamine (n-C18:0) + Water -> sn-Glycero-3-phosphoethanolamine + proton + octadecanoate (n-C18:0) in the cytoplasm. Lysophospholipase L1 (2-acylglycerophosphoethanolamine, n-C18:0) (EC 3.1.1.5), encoded by Paeniclostridium_sordellii_W3025__.RAST.CDS.390. MetaNetX MNXR80382.
- 1-Acyl-sn-glycero-3-phosphoethanolamine (n-C18:1) + Water -> sn-Glycero-3-phosphoethanolamine + proton + octadecenoate (n-C18:1) in the cytoplasm. Lysophospholipase L1 (2-acylglycerophosphoethanolamine, n-C18:1) (EC 3.1.1.5), encoded by Paeniclostridium_sordellii_W3025__.RAST.CDS.390. MetaNetX MNXR80383.
- 1-Acyl-sn-glycero-3-phosphoglycerol (n-C12:0) + Water -> laurate + Glycerophosphoglycerol + proton in the cytoplasm. Lysophospholipase L1 (2-acylglycerophosphoglycerol, n-C12:0) (EC 3.1.1.5), encoded by Paeniclostridium_sordellii_W3025__.RAST.CDS.390. MetaNetX MNXR94197.
- 1-Acyl-sn-glycero-3-phosphoglycerol (n-C14:0) + Water -> Glycerophosphoglycerol + proton + tetradecanoate (n-C14:0) in the cytoplasm. Lysophospholipase L1 (2-acylglycerophosphoglycerol, n-C14:0) (EC 3.1.1.5), encoded by Paeniclostridium_sordellii_W3025__.RAST.CDS.390. MetaNetX MNXR94198.
- 1-Acyl-sn-glycero-3-phosphoglycerol (n-C14:1) + Water -> Glycerophosphoglycerol + proton + tetradecenoate (n-C14:1) in the cytoplasm. Lysophospholipase L1 (2-acylglycerophosphoglycerol, n-C14:1) (EC 3.1.1.5), encoded by Paeniclostridium_sordellii_W3025__.RAST.CDS.390. MetaNetX MNXR94199.
- 1-Acyl-sn-glycero-3-phosphoglycerol (n-C16:0) + Water -> Glycerophosphoglycerol + proton + Hexadecanoate (n-C16:0) in the cytoplasm. Lysophospholipase L1 (2-acylglycerophosphoglycerol, n-C16:0) (EC 3.1.1.5), encoded by Paeniclostridium_sordellii_W3025__.RAST.CDS.390. MetaNetX MNXR94200.
- 1-Acyl-sn-glycero-3-phosphoglycerol (n-C16:1) + Water -> Glycerophosphoglycerol + proton + Hexadecenoate (n-C16:1) in the cytoplasm. Lysophospholipase L1 (2-acylglycerophosphoglycerol, n-C16:1) (EC 3.1.1.5), encoded by Paeniclostridium_sordellii_W3025__.RAST.CDS.390. MetaNetX MNXR94201.
- 1-Acyl-sn-glycero-3-phosphoglycerol (n-C18:0) + Water -> Glycerophosphoglycerol + proton + octadecanoate (n-C18:0) in the cytoplasm. Lysophospholipase L1 (2-acylglycerophosphoglycerol, n-C18:0) (EC 3.1.1.5), encoded by Paeniclostridium_sordellii_W3025__.RAST.CDS.390. MetaNetX MNXR94202.
- 1-Acyl-sn-glycero-3-phosphoglycerol (n-C18:1) + Water -> Glycerophosphoglycerol + proton + octadecenoate (n-C18:1) in the cytoplasm. Lysophospholipase L1 (2-acylglycerophosphoglycerol, n-C18:1) (EC 3.1.1.5), encoded by Paeniclostridium_sordellii_W3025__.RAST.CDS.390. MetaNetX MNXR69346.
- 2-dodecanoyl-sn-glycerol 3-phosphate + Water -> laurate + Glycerol 3-phosphate + 2 proton in the cytoplasm. Lysophospholipase L2 (2-acylglycerophosphotidate, n-C12:0) (EC 3.1.1.5), encoded by Paeniclostridium_sordellii_W3025__.RAST.CDS.390. MetaNetX MNXR69347.
- 2-tetradecanoyl-sn-glycerol 3-phosphate + Water -> Glycerol 3-phosphate + 2 proton + tetradecanoate (n-C14:0) in the cytoplasm. Lysophospholipase L2 (2-acylglycerophosphotidate, n-C14:0) (EC 3.1.1.5), encoded by Paeniclostridium_sordellii_W3025__.RAST.CDS.390. MetaNetX MNXR69348.
- 2-tetradec-7-enoyl-sn-glycerol 3-phosphate + Water -> Glycerol 3-phosphate + 2 proton + tetradecenoate (n-C14:1) in the cytoplasm. Lysophospholipase L2 (2-acylglycerophosphotidate, n-C14:1) (EC 3.1.1.5), encoded by Paeniclostridium_sordellii_W3025__.RAST.CDS.390. MetaNetX MNXR69349.
- 2-hexadecanoyl-sn-glycerol 3-phosphate + Water -> Glycerol 3-phosphate + 2 proton + Hexadecanoate (n-C16:0) in the cytoplasm. Lysophospholipase L2 (2-acylglycerophosphotidate, n-C16:0) (EC 3.1.1.5), encoded by Paeniclostridium_sordellii_W3025__.RAST.CDS.390. MetaNetX MNXR83224.
- 2-hexadec-9-enoyl-sn-glycerol 3-phosphate + Water -> Glycerol 3-phosphate + 2 proton + Hexadecenoate (n-C16:1) in the cytoplasm. Lysophospholipase L2 (2-acylglycerophosphotidate, n-C16:1) (EC 3.1.1.5), encoded by Paeniclostridium_sordellii_W3025__.RAST.CDS.390. MetaNetX MNXR80385.
- 2-octadecanoyl-sn-glycerol 3-phosphate + Water -> Glycerol 3-phosphate + 2 proton + octadecanoate (n-C18:0) in the cytoplasm. Lysophospholipase L2 (2-acylglycerophosphotidate, n-C18:0) (EC 3.1.1.5), encoded by Paeniclostridium_sordellii_W3025__.RAST.CDS.390. MetaNetX MNXR83225.
- 2-octadec-11-enoyl-sn-glycerol 3-phosphate + Water -> Glycerol 3-phosphate + 2 proton + octadecenoate (n-C18:1) in the cytoplasm. Lysophospholipase L2 (2-acylglycerophosphotidate, n-C18:1) (EC 3.1.1.5), encoded by Paeniclostridium_sordellii_W3025__.RAST.CDS.390. MetaNetX MNXR69352.
- 2-Acyl-sn-glycero-3-phosphoethanolamine (n-C12:0) + Water -> laurate + sn-Glycero-3-phosphoethanolamine + proton in the cytoplasm. Lysophospholipase L2 (2-acylglycerophosphoethanolamine, n-C12:0) (EC 3.1.1.5), encoded by Paeniclostridium_sordellii_W3025__.RAST.CDS.390. MetaNetX MNXR94217.
- 2-Acyl-sn-glycero-3-phosphoethanolamine (n-C14:0) + Water -> sn-Glycero-3-phosphoethanolamine + proton + tetradecanoate (n-C14:0) in the cytoplasm. Lysophospholipase L2 (2-acylglycerophosphoethanolamine, n-C14:0) (EC 3.1.1.5), encoded by Paeniclostridium_sordellii_W3025__.RAST.CDS.390. MetaNetX MNXR3312.
- 2-Acyl-sn-glycero-3-phosphoethanolamine (n-C14:1) + Water -> sn-Glycero-3-phosphoethanolamine + proton + tetradecenoate (n-C14:1) in the cytoplasm. Lysophospholipase L2 (2-acylglycerophosphoethanolamine, n-C14:1) (EC 3.1.1.5), encoded by Paeniclostridium_sordellii_W3025__.RAST.CDS.390. MetaNetX MNXR94218.
- 2-Acyl-sn-glycero-3-phosphoethanolamine (n-C16:0) + Water -> sn-Glycero-3-phosphoethanolamine + proton + Hexadecanoate (n-C16:0) in the cytoplasm. Lysophospholipase L2 (2-acylglycerophosphoethanolamine, n-C16:0) (EC 3.1.1.5), encoded by Paeniclostridium_sordellii_W3025__.RAST.CDS.390. MetaNetX MNXR69370.
- 2-Acyl-sn-glycero-3-phosphoethanolamine (n-C16:1) + Water -> sn-Glycero-3-phosphoethanolamine + proton + Hexadecenoate (n-C16:1) in the cytoplasm. Lysophospholipase L2 (2-acylglycerophosphoethanolamine, n-C16:1) (EC 3.1.1.5), encoded by Paeniclostridium_sordellii_W3025__.RAST.CDS.390. MetaNetX MNXR94219.
- 2-Acyl-sn-glycero-3-phosphoethanolamine (n-C18:0) + Water -> sn-Glycero-3-phosphoethanolamine + proton + octadecanoate (n-C18:0) in the cytoplasm. Lysophospholipase L2 (2-acylglycerophosphoethanolamine, n-C18:0) (EC 3.1.1.5), encoded by Paeniclostridium_sordellii_W3025__.RAST.CDS.390. MetaNetX MNXR69371.
- 2-Acyl-sn-glycero-3-phosphoethanolamine (n-C18:1) + Water -> sn-Glycero-3-phosphoethanolamine + proton + octadecenoate (n-C18:1) in the cytoplasm. Lysophospholipase L2 (2-acylglycerophosphoethanolamine, n-C18:1) (EC 3.1.1.5), encoded by Paeniclostridium_sordellii_W3025__.RAST.CDS.390. MetaNetX MNXR94220.
- 2-Acyl-sn-glycero-3-phosphoglycerol (n-C12:0) + Water -> laurate + Glycerophosphoglycerol + proton in the cytoplasm. Lysophospholipase L2 (2-acylglycerophosphoglycerol, n-C12:0) (EC 3.1.1.5), encoded by Paeniclostridium_sordellii_W3025__.RAST.CDS.390. MetaNetX MNXR94221.
- 2-Acyl-sn-glycero-3-phosphoglycerol (n-C14:0) + Water -> Glycerophosphoglycerol + proton + tetradecanoate (n-C14:0) in the cytoplasm. Lysophospholipase L2 (2-acylglycerophosphoglycerol, n-C14:0) (EC 3.1.1.5), encoded by Paeniclostridium_sordellii_W3025__.RAST.CDS.390. MetaNetX MNXR94222.
- 2-Acyl-sn-glycero-3-phosphoglycerol (n-C14:1) + Water -> Glycerophosphoglycerol + proton + tetradecenoate (n-C14:1) in the cytoplasm. Lysophospholipase L2 (2-acylglycerophosphoglycerol, n-C14:1) (EC 3.1.1.5), encoded by Paeniclostridium_sordellii_W3025__.RAST.CDS.390. MetaNetX MNXR94223.
- 2-Acyl-sn-glycero-3-phosphoglycerol (n-C16:0) + Water -> Glycerophosphoglycerol + proton + Hexadecanoate (n-C16:0) in the cytoplasm. Lysophospholipase L2 (2-acylglycerophosphoglycerol, n-C16:0) (EC 3.1.1.5), encoded by Paeniclostridium_sordellii_W3025__.RAST.CDS.390. MetaNetX MNXR94224.
- 2-Acyl-sn-glycero-3-phosphoglycerol (n-C16:1) + Water -> Glycerophosphoglycerol + proton + Hexadecenoate (n-C16:1) in the cytoplasm. Lysophospholipase L2 (2-acylglycerophosphoglycerol, n-C16:1) (EC 3.1.1.5), encoded by Paeniclostridium_sordellii_W3025__.RAST.CDS.390. MetaNetX MNXR94225.
- 2-Acyl-sn-glycero-3-phosphoglycerol (n-C18:0) + Water -> Glycerophosphoglycerol + proton + octadecanoate (n-C18:0) in the cytoplasm. Lysophospholipase L2 (2-acylglycerophosphoglycerol, n-C18:0) (EC 3.1.1.5), encoded by Paeniclostridium_sordellii_W3025__.RAST.CDS.390. MetaNetX MNXR94226.
- 2-Acyl-sn-glycero-3-phosphoglycerol (n-C18:1) + Water -> Glycerophosphoglycerol + proton + octadecenoate (n-C18:1) in the cytoplasm. Lysophospholipase L2 (2-acylglycerophosphoglycerol, n-C18:1) (EC 3.1.1.5), encoded by Paeniclostridium_sordellii_W3025__.RAST.CDS.390. MetaNetX MNXR94227.